L-glutamate biosynthesis via GLT pathway in Aspergillus campestris IBT 28561

Class: Amino-acid biosynthesis. Proteins placed by automatic annotation (unreviewed entries).

Sub-pathway: L-glutamate from 2-oxoglutarate and L-glutamine (NAD(+) route)
Step 1 of 1: glutamate synthase (NADH) (EC 1.4.1.14). Genes: P168DRAFT_328491 (A0A2I1CXT3)
  2 L-glutamate + NAD(+) = L-glutamine + 2-oxoglutarate + NADH + H(+) [RHEA:13753]
